MapMan bin: Cell wall organisation > sporopollenin > biosynthesis > transcriptional regulator (MS1)
Species: Physcomitrium patens
Database: MapMan bin assignment (PLAZA 5.0)
Identifier: 21.8.1.1
Parent bin: Cell wall organisation > sporopollenin > biosynthesis

Genes assigned to this bin (2):
- LOC112292280 (PHD finger protein PERSISTENT TAPETAL CELL 1)
- LOC112286511 (PHD finger protein PERSISTENT TAPETAL CELL 1)
